EMBL GEMs Capnocytophaga canimorsus Cc5, a genome-scale metabolic model of Capnocytophaga canimorsus Cc5: subsystems with one or two reactions
The model file names no subsystems; reactions are grouped by the subsystem or pathway that their identifiers have in BiGG, VMH, KEGG or MetaCyc, so a group may be only a fragment of its pathway.

Ubiquinone and other terpenoid-quinone biosynthesis
- 2-Oxoglutarate + H+ + Isochorismate -> 2-Succinyl-6-hydroxy-2,4-cyclohexadiene-1-carboxylate + CO2 + Pyruvate in the cytosol. 2 succinyl 6 hydroxy 2 4 cyclohexadiene 1 carboxylate synthase (EC 2.2.1.9, 2.5.1.64, 4.1.1.71), encoded by WP_013996704.1.

Urea cycle and metabolism of amino groups
- 4-Aminobutanal + H2O + NADP+ -> 4-Aminobutanoate + 2 H+ + NADPH in the cytosol. 4-Aminobutyraldehyde:NAD+ oxidoreductase (EC 1.2.1.3), no gene assigned.

Aminosugars metabolism
- N-Acetyl-D-glucosamine 6-phosphate <-> N-Acetyl-D-glucosamine 1-phosphate in the cytosol. Phosphoacetylglucosamine mutase (EC 5.4.2.3), no gene assigned.

Propanoate metabolism
- ATP + CoA + Propionate (n-C3:0) -> AMP + Propanoyl-CoA + Diphosphate in the cytosol. Acetyl-CoA synthase (propionate) (EC 6.2.1.17), encoded by WP_013997029.1.

Nucleotides
- DAMP + DATP <-> 2 DADP in the cytosol. Adenylate kinase (d form), encoded by WP_013998273.1.
- ATP + H+ + Sulfate -> Adenosine 5'-phosphosulfate + Diphosphate in the cytosol. Sulfate adenylyltransferase (EC 2.7.7.4), encoded by cysD [WP_013996864_1] and WP_013997021.1.

IMP Biosynthesis
- 5-amino-1-(5-phospho-D-ribosyl)imidazole + CO2 <-> 5-amino-1-(5-phospho-D-ribosyl)imidazole-4-carboxylate + H+ in the cytosol. Phosphoribosylaminoimidazole carboxylase (EC 4.1.1.21), encoded by WP_013997889.1 and WP_013998400.1.

TCA cycle
- NAD+ + Dihydrolipoamide -> H+ + NADH + Lipoamide in the cytosol. Pyruvate dehydrogenase (dihydrolipoamide dehydrogenase) reversible (EC 1.8.1.4), encoded by WP_013996956.1 or WP_081461672.1.
- 2-Oxoglutarate + H+ + Lipoamide <-> CO2 + S Succinyldihydrolipoamide in the cytosol. Oxoglutarate dehydrogenase (lipoamide) (EC 1.2.4.2), encoded by WP_013996405.1.

Amino Acid Metabolism
- L-Alanine + H2O + NAD+ -> H+ + NADH + Ammonium + Pyruvate in the cytosol. L-alanine dehydrogenase (EC 1.4.1.1), encoded by WP_013998489.1.

Starch metabolism
- 199 H2O + Amylose (n=300 repeat units, alpha-1,4-glc) -> 100 D-Glucose + 100 Maltose in the extracellular space. Amylose hydrolysis by alpha-1,4-amylase, encoded by WP_013998329.1.

Sulfur metabolism
- Adenosine 5'-phosphosulfate + Reduced thioredoxin -> AMP + 2 H+ + Sulfite + Oxidized thioredoxin in the cytosol. Adenosine 5'-phosphosulfate reductase; (EC 1.8.4.10), encoded by WP_013996854.1.

ATP-driven transport
- ATP [cytosol] + H2O [cytosol] + L-Arginine [extracellular space] -> ADP [cytosol] + L-Arginine [cytosol] + H+ [cytosol] + Phosphate [cytosol]. L-arginine transport via ABC system (EC 3.6.3.21), no gene assigned.

Cellulose Metabolism
- 2 H2O + Cellulose (n=6 repeating units) -> 3 Cellobiose in the cytosol. Celluase, no gene assigned.

Alternate Carbon and Nitrogen source, Amines and Polyamines Metabolism
- H2O + Choline sulfate -> Choline + H+ + Sulfate in the cytosol. CHOLINE-SULFATASE-RXN (EC 3.1.6.6), encoded by WP_013997694.1.

Other Amino Acid Metabolism
- D-Alanine + H2O + O2 -> Hydrogen peroxide + Ammonium + Pyruvate in the cytosol. D amino acid oxidase (EC 1.4.3.3), encoded by WP_013996282.1.

Lysine biosynthesis
- 2,3-Dihydrodipicolinate + H+ + NADH <-> NAD+ + 2,3,4,5-Tetrahydrodipicolinate in the cytosol. Dihydrodipicolinate reductase (NADH) reversible (EC 1.3.1.26), encoded by WP_013997833.1.

Polyprenyl Metabolism
- Farnesyl diphosphate + 7 Isopentenyl diphosphate -> 7 Diphosphate + All trans Decaprenyl diphosphate in the cytosol. Decaprenyl synthase (EC 2.5.1.91), encoded by uppS [WP_041913810_1].
- Isopentenyl diphosphate + All trans Decaprenyl diphosphate -> Diphosphate + Undecaprenyl diphosphate in the cytosol. Undecaprenyl-diphosphate synthase, encoded by uppS [WP_041913810_1].

Fatty Acid Metabolism
- ATP + 9 CoA + 7 FAD + 8 H2O + 8 NAD+ + Octadecenoate (n-C18:1) -> 9 Acetyl-CoA + AMP + 7 FADH2 + 8 H+ + 8 NADH + Diphosphate in the cytosol. FAO10, no gene assigned.
- ATP + 9 CoA + 8 FAD + 8 H2O + 8 NAD+ + Octadecanoate (n-C18:0) -> 9 Acetyl-CoA + AMP + 8 FADH2 + 8 H+ + 8 NADH + Diphosphate in the cytosol. Fatty acid oxidation (octadecanoate), no gene assigned.

Central Metabolism
- Acetoacetate + Succinyl-CoA -> Acetoacetyl-CoA + Succinate in the cytosol. 3-oxoacid CoA-transferase (Succinyl-CoA: acetoacetate) (EC 2.8.3.5), no gene assigned.
- Menaquinone 8 [cytosol] + Succinate [cytosol] + 2 H+ [periplasm] -> Fumarate [cytosol] + 2 H+ [cytosol] + Menaquinol 8 [cytosol]. Fumarate reductase / succinate dehydrogenase (irreversible) (periplasmic, membrane potential dissipating), encoded by WP_013996368.1 and CGC47_RS08200 [WP_013996369_1] and WP_041913477.1.

Glycine, serine and threonine metabolism
- Glycine + H+ + Lipoylprotein -> CO2 + S Aminomethyldihydrolipoylprotein in the cytosol. Glycine-cleavage complex (EC 1.4.4.2), no gene assigned.

One carbon pool by folate
- 5,6,7,8-Tetrahydrofolate + S Aminomethyldihydrolipoylprotein -> 5,10-Methylenetetrahydrofolate + Ammonium + Dihydrolipolprotein in the cytosol. Glycine cleavage complex (EC 2.1.2.10), encoded by WP_013996188.1 or (WP_013996188.1 and WP_013996320.1).

Glucan Metabolism
- 3 H2O + Beta-1,3/1,4-glucan (Barley, n=4, Glc beta1->3,4 Glc) -> 4 D-Glucose in the cytosol. Glucan hydrolysis by beta-1,4- and beta-1,3 glucosidase, encoded by WP_013997511.1.
- 5 H2O + Beta-1,3/1,4-glucan (Barley, n=6, Glc beta1->3,4 Glc) -> 6 D-Glucose in the cytosol. Glucan hydrolysis by beta-1,4- and beta-1,3 glucosidase, encoded by WP_013997511.1.

Putative Transporters
- 4-Aminobutanoate [cytosol] + L-Glutamate [extracellular space] <-> L-Glutamate [cytosol] + 4-Aminobutanoate [extracellular space]. 4-aminobutyrate/glutamate antiport, no gene assigned.

Glyoxylate Metabolism
- ATP + (R)-Glycerate -> 3-Phospho-D-glycerate + ADP + H+ in the cytosol. Glycerate kinase (EC 2.7.1.31), no gene assigned.

Glycogen Metabolism
- 1124 H2O + Glycogen (n=1500 repeat units) (glc alpha 1,4/6 glc) -> 750 D-Glucose + 375 Maltose in the extracellular space. Glycogen hydrolysis by samylases, encoded by WP_013998329.1.

Butanoate metabolism
- CO2 + H2O <-> H+ + Bicarbonate in the cytosol. HCO3 equilibration reaction (EC 4.2.1.1), encoded by CGC47_RS09390 [WP_013996845_1] (can also be spontaneous).

Terpenoid backbone biosynthesis
- Hydroxymethylglutaryl CoA -> Acetoacetate + Acetyl-CoA in the cytosol. Hydroxymethylglutaryl-CoA lyase (EC 4.1.3.4), encoded by WP_013997516.1.

Channel-type facilitator
- Potassium [cytosol] + H+ [extracellular space] -> H+ [cytosol] + Potassium [extracellular space]. Potassium transport out via proton antiport, encoded by WP_013997753.1 or CGC47_RS04050 [WP_013997754_1] or CGC47_RS04060 [WP_013997756_1] or WP_013997757.1 or CGC47_RS04075 [WP_013997759_1] or WP_013997760.1.

Laminarine Metabolism
- H2O + Laminaribiose -> 2 D-Glucose in the cytosol. Laminaribiase, encoded by WP_013997511.1.

Nicotinate and nicotinamide metabolism
- H+ + Nicotinate + 5-Phospho-alpha-D-ribose 1-diphosphate -> Nicotinate D-ribonucleotide + Diphosphate in the cytosol. NAPRTase (EC 2.4.2.11), encoded by WP_041913669.1.

Biomass and maintenance functions
- ATP + H2O -> ADP + H+ + Phosphate in the cytosol. Nucleoside-triphosphatase (ATP) (EC 3.6.4.9), encoded by WP_013996336.1 or WP_013996837.1 or WP_013997740.1.
- ATP + H2O -> ADP + H+ + Phosphate in the cytosol. ATP maintenance requirement (EC 3.6.1.15, 3.6.1.3, 3.6.1.5), spontaneous (no gene).

Nitrite metabolism
- Nitrate + Reduced thioredoxin -> H2O + Nitrite + Oxidized thioredoxin in the cytosol. NTRARz, encoded by CGC47_RS04585 [WP_013997872_1].

ORN transport
- ATP [cytosol] + H2O [cytosol] + Ornithine [extracellular space] -> ADP [cytosol] + H+ [cytosol] + Ornithine [cytosol] + Phosphate [cytosol]. Ornithine transport via ABC system (EC 3.6.3.21), no gene assigned.

Gluconeogenesis
- H+ + Pyruvate + Lipoamide -> CO2 + S-Acetyldihydrolipoamide in the cytosol. Pyruvate dehydrogenase (lipoamide) (EC 1.2.4.1), encoded by WP_081461672.1.
- CoA + S-Acetyldihydrolipoamide <-> Acetyl-CoA + Dihydrolipoamide in the cytosol. Pyruvate dehydrogenase (dihydrolipoamide) reversible (EC 2.3.1.12), no gene assigned.

Carbohydrates and related molecules
- Beta D glucose 6 phosphate <-> Beta D Glucose 1 phosphate in the cytosol. B phosphoglucomutase (EC 5.4.2.6), encoded by WP_013998390.1.

Respiration
- ATP + Diphosphate -> ADP + Inorganic triphosphate in the cytosol. Polyphosphate kinase, encoded by WP_013996676.1 or WP_013997196.1.
- ATP + Phosphate -> ADP + Diphosphate in the cytosol. Polyphosphate kinase, encoded by WP_013996676.1 or WP_013997196.1.

Vitamins and Cofactor Biosynthesis
- D-4'-Phosphopantothenate + CTP + L-Cysteine -> N-((R)-4-Phosphopantothenoyl)-L-cysteine + CDP + H+ + Phosphate in the cytosol. Phosphopantothenate-cysteine ligase (EC 6.3.2.5), encoded by WP_013997048.1.
- 3 Menaquinone 8 + Protoporphyrinogen IX -> 3 Menaquinol 8 + Protoporphyrin in the cytosol. Protoporphyrinogen oxidase (anaerobic, menaquinone), encoded by WP_013998162.1.

Histidine metabolism
- ATP + Alpha-D-Ribose 5-phosphate <-> AMP + H+ + 5-Phospho-alpha-D-ribose 1-diphosphate in the cytosol. Phosphoribosylpyrophosphate synthetase (EC 2.7.6.1), encoded by WP_013997615.1.

Vitamin B6 metabolism
- O2 + Pyridoxine -> Hydrogen peroxide + Pyridoxal in the cytosol. Pyridoxine oxidase (EC 1.4.3.5), encoded by WP_041913883.1.

Pyridoxine Metabolism
- 2 Hydrogen peroxide + Pyridoxamine -> 2 H2O + Ammonium + 0.5 O2 + Pyridoxal in the cytosol. Pyridoxal oxidase (EC 1.4.3.5), encoded by WP_041913883.1.

Glycogen and sucrose metabolism
- D-Fructose 6-phosphate + UDPglucose -> H+ + Sucrose 6-phosphate + UDP in the cytosol. Sucrose phosphate synthase (EC 2.4.1.14), encoded by WP_013998420.1.

Oxidoreduction of electron transfer metabolites
- H+ + NADPH + Succinyl-CoA <-> CoA + NADP+ + Succinic semialdehyde in the cytosol. Succinyl-coA reductase (NADPH) (EC 1.2.1.76), no gene assigned.

FUM transport
- Succinate [cytosol] + Fumarate [extracellular space] <-> Fumarate [cytosol] + Succinate [extracellular space]. Succinate:fumarate antiporter, encoded by WP_013996219.1.

Phosphate and sulfur
- 4 H+ + 3 NADPH + Sulfite -> 3 H2O + Hydrogen sulfide + 3 NADP+ in the cytosol. Sulfite reductase  NADPH2 (EC 1.8.1.2), encoded by WP_013998103.1.

Lipopolysaccharide biosynthesis
- DTDP-L-rhamnose + NADP+ <-> DTDP-4-dehydro-6-deoxy-L-mannose + H+ + NADPH in the cytosol. DTDP-4-dehydrorhamnose reductase (EC 1.1.1.133), encoded by WP_041913982.1.

Oxidative Phosphorylation
- Ubiquinol-8 [cytosol] + Tetrathionate [periplasm] -> Ubiquinone-8 [cytosol] + 2 H+ [periplasm] + 2 Thiosulfate [periplasm]. Tetrathionate Dehydrogenase ubiquinone 8  periplasm, no gene assigned.
- H+ + NADPH + Oxidized thioredoxin -> NADP+ + Reduced thioredoxin in the cytosol. Thioredoxin reductase (NADPH) (EC 1.8.1.9), encoded by WP_013996286.1 or WP_013996533.1 or WP_013997038.1 or (WP_013996533.1 and trxA [WP_013998159_1]).

Cofactor and Prosthetic Group Metabolism
- Hydrogen peroxide + Reduced thioredoxin -> 2 H2O + Oxidized thioredoxin in the cytosol. Hydrogen peroxide reductase (thioredoxin) (EC 1.11.1.16), encoded by WP_013997747.1 and trxA [WP_013998159_1].

Aminosugar metabolism
- H2O + UDP-N-acetyl-D-glucosamine -> N-Acetyl-D-mannosamine + H+ + UDP in the cytosol. UDP-N-acetyl-D-glucosamine 2-epimerase (Hydrolysis) (EC 5.1.3.7), encoded by WP_002664169.1.